MapMan bin: RNA biosynthesis > transcriptional regulation > AHL transcription factor superfamily
Species: Manihot esculenta
Database: MapMan bin assignment (MapMan store resource 540)
Identifier: 15.5.8
Parent bin: RNA biosynthesis > transcriptional regulation
Child terms with annotated genes: RNA biosynthesis > transcriptional regulation > AHL transcription factor superfamily > clade-A transcription factor (AHL) (19); RNA biosynthesis > transcriptional regulation > AHL transcription factor superfamily > clade-B transcription factor (AHL) (22)

RNA biosynthesis > transcriptional regulation > AHL transcription factor superfamily > clade-A transcription factor (AHL) (19):
LOC110608723, LOC110614714, LOC110618424, LOC110606315, LOC110610841, LOC110606294, LOC110600724, LOC110604982, LOC110622418, LOC110615137, LOC110608400, LOC110620787, LOC110629972, LOC110624074, LOC110601522, LOC110627847, LOC110601219, LOC110622523, LOC110606881

RNA biosynthesis > transcriptional regulation > AHL transcription factor superfamily > clade-B transcription factor (AHL) (22):
LOC110599962, LOC110601922, LOC110605347, LOC110606427, LOC110609052, LOC110610235, LOC110612780, LOC110615316, LOC110615611, LOC110615714, LOC110616025, LOC110616156, LOC110616735, LOC110620279, LOC110621821, LOC110622695, LOC110627148, LOC110628415, LOC110630827, manes.02g116300, manes.09g061800, manes.s088800
